EMBL GEMs Paenibacillus swuensis DY6: Aromatic Compounds Degradation, B Ketoadipate pathway
Organism: Paenibacillus swuensis DY6
4 reactions and 2 genes.
The model file names no subsystems; reactions are grouped by the subsystem or pathway that their identifiers have in BiGG, VMH, KEGG or MetaCyc, so a group may be only a fragment of its pathway.

1. Catechol 1,2-dioxygenase; (CATDOX), EC 1.13.11.1
   O2 + Catechol -> 2 H+ + Cis,cis-Muconate  (cytosol)

2. Muconate cycloisomerase (MUCCYCI), EC 5.5.1.1
   H+ + Cis,cis-Muconate <-> Mucolactone  (cytosol)
   Genes: WP_068603713.1

3. Mucolactone isomerase (MUCLI), EC 5.3.3.4
   Mucolactone <-> 5-Oxo-4,5-dihydrofuran-2-acetate  (cytosol)

4. 3-oxoadipate enol-lactone hydrolase (OXOAEL), EC 3.1.1.24
   H2O + 5-Oxo-4,5-dihydrofuran-2-acetate -> H+ + 3-Oxoadipate  (cytosol)
   Genes: WP_082882234.1